# Carbon fixation in photosynthetic organisms - Rhizobium tumorigenes
KEGG pathway rtu00710
Organism: Rhizobium tumorigenes (Prokaryotes > Bacteria > Alphaproteobacteria > Rhizobium)
Genes are placed on KEGG's reference pathway by orthology. The organism may not use every step.
Class: Metabolism > Energy metabolism

CAM (Crassulacean acid metabolism), light (module M00169, complete in this genome):
Step 1: (S)-Malate <=> Pyruvate + CO2. (S)-Malate + NADP+ <=> Pyruvate + CO2 + NADPH + H+ (R00216, EC 1.1.1.40). Catalysed by malate dehydrogenase (oxaloacetate-decarboxylating)(NADP+): PR017_07820.
Step 2: Pyruvate => Phosphoenolpyruvate. ATP + Pyruvate + Orthophosphate <=> AMP + Phosphoenolpyruvate + Diphosphate (R00206, EC 2.7.9.1). Catalysed by pyruvate, orthophosphate dikinase: ppdK (PR017_02755).

Reductive pentose phosphate cycle (Calvin cycle) (module M00165, partly present):
Step 1: CO2 + D-Ribulose 1,5-bisphosphate => 3-Phospho-D-glycerate. Reaction R00024. No gene is listed for this step.
Step 2: 3-Phospho-D-glycerate => 3-Phospho-D-glyceroyl phosphate. ATP + 3-Phospho-D-glycerate <=> ADP + 3-Phospho-D-glyceroyl phosphate (R01512, EC 2.7.2.3). Catalysed by phosphoglycerate kinase: PR017_11750.
Step 3: 3-Phospho-D-glyceroyl phosphate => D-Glyceraldehyde 3-phosphate. D-Glyceraldehyde 3-phosphate + Orthophosphate + NAD+ <=> 3-Phospho-D-glyceroyl phosphate + NADH + H+ (R01061, EC 1.2.1.12). Catalysed by glyceraldehyde 3-phosphate dehydrogenase (phosphorylating): gap (PR017_11740).
Step 4: D-Glyceraldehyde 3-phosphate <=> Glycerone phosphate (R01015, EC 5.3.1.1). Catalysed by triosephosphate isomerase (TIM): tpiA (PR017_06655).
Step 5: D-Glyceraldehyde 3-phosphate + Glycerone phosphate => D-Fructose 1,6-bisphosphate. D-Fructose 1,6-bisphosphate <=> Glycerone phosphate + D-Glyceraldehyde 3-phosphate (R01068, EC 4.1.2.13). Catalysed by fructose-bisphosphate aldolase, class I: PR017_11755.
Step 6: D-Fructose 1,6-bisphosphate => D-Fructose 6-phosphate. Reaction R00762. No gene is listed for this step.
Step 7: D-Fructose 6-phosphate + D-Glyceraldehyde 3-phosphate <=> D-Erythrose 4-phosphate + D-Xylulose 5-phosphate (R01067, EC 2.2.1.1). Catalysed by transketolase: tkt (PR017_11735), tkt (PR017_13375).
Step 8: D-Erythrose 4-phosphate + Glycerone phosphate => Sedoheptulose 1,7-bisphosphate. Sedoheptulose 1,7-bisphosphate <=> Glycerone phosphate + D-Erythrose 4-phosphate (R01829, EC 4.1.2.13). Catalysed by fructose-bisphosphate aldolase, class I: PR017_11755.
Step 9: From the product of step 7: D-Erythrose 4-phosphate + D-Fructose 6-phosphate => Sedoheptulose 7-phosphate + D-Glyceraldehyde 3-phosphate. Sedoheptulose 7-phosphate + D-Glyceraldehyde 3-phosphate <=> D-Erythrose 4-phosphate + D-Fructose 6-phosphate (R08575, EC 2.2.1.2). Catalysed by transaldolase: tal (PR017_12585).
Step 10: From the product of step 8: Sedoheptulose 1,7-bisphosphate => Sedoheptulose 7-phosphate. Reaction R01845. No gene is listed for this step.
Step 11: Sedoheptulose 7-phosphate + D-Glyceraldehyde 3-phosphate <=> D-Ribose 5-phosphate + D-Xylulose 5-phosphate (R01641, EC 2.2.1.1). Catalysed by transketolase: tkt.
Step 12: D-Ribose 5-phosphate <=> D-Ribulose 5-phosphate (R01056, EC 5.3.1.6). Catalysed by ribose 5-phosphate isomerase A: rpiA (PR017_07870).
Step 13: From the product of step 11: D-Xylulose 5-phosphate => D-Ribulose 5-phosphate. D-Ribulose 5-phosphate <=> D-Xylulose 5-phosphate (R01529, EC 5.1.3.1). Catalysed by ribulose-phosphate 3-epimerase: rpe (PR017_07455), PR017_24530.
Step 14: D-Ribulose 5-phosphate => D-Ribulose 1,5-bisphosphate. Reaction R01523. No gene is listed for this step.

Further reactions:
Oxaloacetate => (S)-Malate. (S)-Malate + NAD+ <=> Oxaloacetate + NADH + H+ (R00342, EC 1.1.1.37). Catalysed by malate dehydrogenase: mdh (PR017_14320).
Oxaloacetate => Phosphoenolpyruvate. ATP + Oxaloacetate <=> ADP + Phosphoenolpyruvate + CO2 (R00341, EC 4.1.1.49). Catalysed by phosphoenolpyruvate carboxykinase (ATP): PR017_15770.

Modules complete in this genome:
CAM (Crassulacean acid metabolism), light (M00169)
